# Peptidoglycan biosynthesis - Deefgea tanakiae
KEGG pathway dtk00550
Organism: Deefgea tanakiae (Prokaryotes > Bacteria > Betaproteobacteria > Deefgea)
Projected from a reference pathway through KEGG orthologs, so not all of it need apply to this organism.
Class: Metabolism > Glycan biosynthesis and metabolism

Reactions
- UDP-N-acetyl-alpha-D-glucosamine => UDP-N-acetyl-3-(1-carboxyvinyl)-D-glucosamine. Phosphoenolpyruvate + UDP-N-acetyl-alpha-D-glucosamine <=> UDP-N-acetyl-3-(1-carboxyvinyl)-D-glucosamine + Orthophosphate (R00660, EC 2.5.1.7). Catalysed by UDP-N-acetylglucosamine 1-carboxyvinyltransferase: murA (K4H28_12920).
- UDP-N-acetyl-3-(1-carboxyvinyl)-D-glucosamine => UDP-N-acetylmuramate. UDP-N-acetylmuramate + NAD+ <=> UDP-N-acetyl-3-(1-carboxyvinyl)-D-glucosamine + NADH + H+ (R03191, EC 1.3.1.98). Catalysed by UDP-N-acetylmuramate dehydrogenase: murB (K4H28_09740).
- UDP-N-acetylmuramate => UDP-N-acetylmuramoyl-L-alanine. ATP + UDP-N-acetylmuramate + L-Alanine <=> ADP + Orthophosphate + UDP-N-acetylmuramoyl-L-alanine (R03193, EC 6.3.2.8). Catalysed by UDP-N-acetylmuramate--alanine ligase: murC (K4H28_16385).
- UDP-N-acetylmuramoyl-L-alanine => UDP-N-acetylmuramoyl-L-alanyl-D-glutamate. ATP + UDP-N-acetylmuramoyl-L-alanine + D-Glutamate <=> ADP + Orthophosphate + UDP-N-acetylmuramoyl-L-alanyl-D-glutamate (R02783, EC 6.3.2.9). Catalysed by UDP-N-acetylmuramoylalanine--D-glutamate ligase: murD (K4H28_16370).
- UDP-N-acetylmuramoyl-L-alanyl-gamma-D-glutamyl-L-lysine + D-Alanyl-D-alanine => UDPMurNAc(oyl-L-Ala-D-gamma-Glu-L-Lys-D-Ala-D-Ala). ATP + UDP-N-acetylmuramoyl-L-alanyl-gamma-D-glutamyl-L-lysine + D-Alanyl-D-alanine <=> ADP + Orthophosphate + UDPMurNAc(oyl-L-Ala-D-gamma-Glu-L-Lys-D-Ala-D-Ala) (R04573, EC 6.3.2.10). Catalysed by UDP-N-acetylmuramoyl-tripeptide--D-alanyl-D-alanine ligase: K4H28_16360.
- UDPMurNAc(oyl-L-Ala-D-gamma-Glu-L-Lys-D-Ala-D-Ala) + di-trans,poly-cis-Undecaprenyl phosphate => MurAc(oyl-L-Ala-D-gamma-Glu-L-Lys-D-Ala-D-Ala)-diphospho-undecaprenol. UDPMurNAc(oyl-L-Ala-D-gamma-Glu-L-Lys-D-Ala-D-Ala) + di-trans,poly-cis-Undecaprenyl phosphate <=> UMP + MurAc(oyl-L-Ala-D-gamma-Glu-L-Lys-D-Ala-D-Ala)-diphospho-undecaprenol (R05629, EC 2.7.8.13). Catalysed by phospho-N-acetylmuramoyl-pentapeptide-transferase: mraY (K4H28_16365).
- MurAc(oyl-L-Ala-D-gamma-Glu-L-Lys-D-Ala-D-Ala)-diphospho-undecaprenol => Undecaprenyl-diphospho-N-acetylmuramoyl-(N-acetylglucosamine)-L-alanyl-gamma-D-glutamyl-L-lysyl-D-alanyl-D-alanine. MurAc(oyl-L-Ala-D-gamma-Glu-L-Lys-D-Ala-D-Ala)-diphospho-undecaprenol + UDP-N-acetyl-alpha-D-glucosamine <=> Undecaprenyl-diphospho-N-acetylmuramoyl-(N-acetylglucosamine)-L-alanyl-gamma-D-glutamyl-L-lysyl-D-alanyl-D-alanine + UDP (R05662, EC 2.4.1.227). Catalysed by UDP-N-acetylglucosamine--N-acetylmuramyl-(pentapeptide) pyrophosphoryl-undecaprenol N-acetylglucosamine transferase: murG (K4H28_16380).
- UDP-N-acetylmuramoyl-L-alanyl-D-glutamate => UDP-N-acetylmuramoyl-L-alanyl-gamma-D-glutamyl-meso-2,6-diaminopimelate. ATP + UDP-N-acetylmuramoyl-L-alanyl-D-glutamate + meso-2,6-Diaminoheptanedioate <=> ADP + Orthophosphate + UDP-N-acetylmuramoyl-L-alanyl-gamma-D-glutamyl-meso-2,6-diaminopimelate (R02788, EC 6.3.2.13). Catalysed by UDP-N-acetylmuramoyl-L-alanyl-D-glutamate--2,6-diaminopimelate ligase: K4H28_16355.
- UDP-N-acetylmuramoyl-L-alanyl-gamma-D-glutamyl-meso-2,6-diaminopimelate + D-Alanyl-D-alanine => UDP-N-acetylmuramoyl-L-alanyl-D-glutamyl-6-carboxy-L-lysyl-D-alanyl-D-alanine. ATP + UDP-N-acetylmuramoyl-L-alanyl-gamma-D-glutamyl-meso-2,6-diaminopimelate + D-Alanyl-D-alanine <=> ADP + Orthophosphate + UDP-N-acetylmuramoyl-L-alanyl-D-glutamyl-6-carboxy-L-lysyl-D-alanyl-D-alanine (R04617, EC 6.3.2.10). Catalysed by UDP-N-acetylmuramoyl-tripeptide--D-alanyl-D-alanine ligase: K4H28_16360.
- UDP-N-acetylmuramoyl-L-alanyl-D-glutamyl-6-carboxy-L-lysyl-D-alanyl-D-alanine + di-trans,poly-cis-Undecaprenyl phosphate => Undecaprenyl-diphospho-N-acetylmuramoyl-L-alanyl-D-glutamyl-meso-2,6-diaminopimeloyl-D-alanyl-D-alanine. UDP-N-acetylmuramoyl-L-alanyl-D-glutamyl-6-carboxy-L-lysyl-D-alanyl-D-alanine + di-trans,poly-cis-Undecaprenyl phosphate <=> UMP + Undecaprenyl-diphospho-N-acetylmuramoyl-L-alanyl-D-glutamyl-meso-2,6-diaminopimeloyl-D-alanyl-D-alanine (R05630, EC 2.7.8.13). Catalysed by phospho-N-acetylmuramoyl-pentapeptide-transferase: mraY.
- Undecaprenyl-diphospho-N-acetylmuramoyl-L-alanyl-D-glutamyl-meso-2,6-diaminopimeloyl-D-alanyl-D-alanine => Undecaprenyl-diphospho-N-acetylmuramoyl-(N-acetylglucosamine)-L-alanyl-D-glutamyl-meso-2,6-diaminopimeloyl-D-alanyl-D-alanine. Undecaprenyl-diphospho-N-acetylmuramoyl-L-alanyl-D-glutamyl-meso-2,6-diaminopimeloyl-D-alanyl-D-alanine + UDP-N-acetyl-alpha-D-glucosamine <=> Undecaprenyl-diphospho-N-acetylmuramoyl-(N-acetylglucosamine)-L-alanyl-D-glutamyl-meso-2,6-diaminopimeloyl-D-alanyl-D-alanine + UDP (R05032, EC 2.4.1.227). Catalysed by UDP-N-acetylglucosamine--N-acetylmuramyl-(pentapeptide) pyrophosphoryl-undecaprenol N-acetylglucosamine transferase: murG.
- UDP-N-acetyl-3-(1-carboxyvinyl)-D-glucosamine => UDP-N-acetylmuramate. UDP-N-acetylmuramate + NADP+ <=> UDP-N-acetyl-3-(1-carboxyvinyl)-D-glucosamine + NADPH + H+ (R03192, EC 1.3.1.98). Catalysed by UDP-N-acetylmuramate dehydrogenase: murB.
- D-Alanine <=> D-Alanyl-D-alanine. ATP + 2 D-Alanine <=> ADP + Orthophosphate + D-Alanyl-D-alanine (R01150, EC 6.3.2.4). Catalysed by D-alanine-D-alanine ligase: K4H28_16390.
- trans,trans-Farnesyl diphosphate => di-trans,poly-cis-Undecaprenyl diphosphate. trans,trans-Farnesyl diphosphate + 8 Isopentenyl diphosphate <=> di-trans,poly-cis-Undecaprenyl diphosphate + 8 Diphosphate (R06447, EC 2.5.1.31). Catalysed by undecaprenyl diphosphate synthase: uppS (K4H28_07180).
- di-trans,poly-cis-Undecaprenyl diphosphate => di-trans,poly-cis-Undecaprenyl phosphate. di-trans,poly-cis-Undecaprenyl diphosphate + H2O <=> di-trans,poly-cis-Undecaprenyl phosphate + Orthophosphate (R05627, EC 3.6.1.27). Catalysed by undecaprenyl-diphosphatase: K4H28_16230.

Other genes on the map
- mtgA (K4H28_02875): monofunctional biosynthetic peptidoglycan transglycosylase [K03814; EC 2.4.99.28]
- K4H28_11120: penicillin-binding protein 1A [K05366; EC 2.4.99.28, 3.4.16.4]
- pbpC (K4H28_00125): penicillin-binding protein 1C [K05367; EC 2.4.99.28]
- mrdA (K4H28_12770): penicillin-binding protein 2 [K05515; EC 3.4.16.4]
- K4H28_16350: penicillin-binding protein 2 [K03587; EC 3.4.16.4]
- K4H28_09945: D-alanyl-D-alanine carboxypeptidase [K07258; EC 3.4.16.4]
- dacB (K4H28_02830): D-alanyl-D-alanine carboxypeptidase/D-alanyl-D-alanine-endopeptidase [K07259; EC 3.4.16.4, 3.4.21.-]
- K4H28_14635: M15 family metallopeptidase [K07260; EC 3.4.17.14]
